Organism: Gordonia insulae. Proteins placed by automatic annotation (unreviewed entries).

Member: glycerol-3-phosphate dehydrogenase [NAD(P)(+)] (EC 1.1.1.94); glycerol-3-phosphate dehydrogenase (NAD(+)) (EC 1.1.1.8). Genes: gpsA (D7316_00063, A0A3G8JEI3)
  sn-glycerol 3-phosphate + NAD(+) = dihydroxyacetone phosphate + NADH + H(+) [RHEA:11092]
  sn-glycerol 3-phosphate + NADP(+) = dihydroxyacetone phosphate + NADPH + H(+) [RHEA:11096]

Pathway: glycerophospholipid metabolism (membrane lipid metabolism) in Gordonia insulae.
